One subsystem of EMBL GEMs Bartonella rochalimae ATCC BAA 1498, a genome-scale metabolic model of Bartonella rochalimae ATCC BAA 1498: 22 reactions and 13 genes.
The model file names no subsystems; reactions are grouped by the subsystem or pathway that their identifiers have in BiGG, VMH, KEGG or MetaCyc, so a group may be only a fragment of its pathway.

1. Arabinose-5-phosphate isomerase, EC 5.3.1.13
   D-Ribulose 5-phosphate ⇌ D-Arabinose 5-phosphate  (cytosol)
   Genes: WP_035006289.1

2. Acetate-CoA ligase (ADP-forming), EC 6.2.1.13
   ATP + CoA + Propionate (n-C3:0) → ADP + Phosphate + Propanoyl-CoA  (cytosol)
   Genes: WP_035006505.1

3. 2-methylcitrate synthase, EC 2.3.3.5
   H2O + Oxaloacetate + Propanoyl-CoA → 2-Methylcitrate + CoA + H+  (cytosol)

4. 2-methylcitrate dehydratase, EC 4.2.1.79
   2-Methylcitrate → Cis-2-Methylaconitate + H2O  (cytosol)

5. 2-methylisocitrate dehydratase, EC 4.2.1.99
   Cis-2-Methylaconitate + H2O ⇌ Methylisocitrate  (cytosol)
   Genes: WP_035005529.1

6. Methylisocitrate lyase, EC 4.1.3.30
   Methylisocitrate ⇌ Pyruvate + Succinate  (cytosol)

7. Allantoate amidohydrolase, EC 3.5.3.9
   Allantoate + 2 H+ + 2 H2O → CO2 + 2 Ammonium + (-)-Ureidoglycolate  (cytosol)

8. L-fucose isomerase, EC 5.3.1.3
   D Arabinose ⇌ D-Ribulose  (cytosol)
   Genes: WP_035005509.1

9. Arginine deiminase, EC 3.5.3.6
   L-Arginine + H2O → L-Citrulline + Ammonium  (cytosol)

10. Butyraldehyde:ferredoxin oxidoreductase
   Butanal + H2O + Ferredoxin (oxidized form 4:2) ⇌ Butyrate (n-C4:0) + 3 H+ + Ferredoxin (reduced form 4:2)  (cytosol)

11. 3,5-cyclic-nucleotide phosphodiesterase
   H2O + Cyclic diguanosine monophosphate → H+ + 5-Phosphoguanylyl(3->5)guanosine  (cytosol)
   Genes: WP_035006951.1 or WP_035006992.1 or WP_035007037.1

12. Beta-fructofuranosidase, EC 3.2.1.26
   H2O + Sucrose 6-phosphate → D-Fructose + D-Glucose 6-phosphate  (cytosol)

13. Hexokinase (D-fructose:ATP), EC 2.7.1.4
   ATP + D-Fructose → ADP + D-Fructose 6-phosphate + H+  (cytosol)

14. Xylose isomerase, EC 5.3.1.5
   D-Glucose ⇌ D-Fructose  (cytosol)

15. Phosphoglucomutase, EC 5.4.2.5
   D-Glucose 1-phosphate ⇌ D-Glucose 6-phosphate  (cytosol)
   Genes: WP_035006995.1

16. Glycerol-2-phosphate phosphatase, EC 3.1.3.19
   Glycerol 2-phosphate + H2O → Glycerol + Phosphate  (cytosol)
   Genes: WP_035006560.1

17. Phosphopentomutase, EC 5.4.2, 5.4.2.2, 5.4.2.7
   Alpha-D-Ribose 1-phosphate ⇌ Alpha-D-Ribose 5-phosphate  (cytosol)
   Genes: WP_035007455.1

18. Ribokinase, EC 2.7.1.15
   ATP + D-Ribose → ADP + H+ + Alpha-D-Ribose 5-phosphate  (cytosol)
   Genes: WP_035006212.1

19. Gamma-glutamyl-gamma aminobutyric acid dehydrogenase, EC 1.2.1.-
   Gamma-glutamyl-gamma-butyraldehyde + H2O + NADP+ ⇌ Gamma-glutamyl-gamma aminobutyric acid + 2 H+ + NADPH  (cytosol)

20. Gamma-glutamyl-gamma-aminobutyric acid hydrolase, EC 3.5.1.94
   Gamma-glutamyl-gamma aminobutyric acid + H2O → 4-Aminobutanoate + L-Glutamate  (cytosol)

21. Gamma glutamyl putrescine synthase, EC 6.3.1.11
   ATP + L-Glutamate + Putrescine → ADP + Gamma-glutamyl-putrescine + H+ + Phosphate  (cytosol)
   Genes: WP_035005695.1

22. Gamma glutamyl putrescine oxidase
   Gamma-glutamyl-putrescine + H2O + O2 → Gamma-glutamyl-gamma-butyraldehyde + Hydrogen peroxide + Ammonium  (cytosol)
   Genes: WP_035005697.1

Subsystem: Alternate Carbon Metabolism